Pathway: Biotin metabolism - Enterobacter kobei ENHKU01
KEGG pathway eno00780
Organism: Enterobacter kobei ENHKU01 (Prokaryotes > Bacteria > Enterobacteria > Enterobacter)
The steps and any description are KEGG's general ones. This genome's genes are matched to them by orthology.
Only part of this genome's gene assignments is listed here.
Class: Metabolism > Metabolism of cofactors and vitamins

Pimeloyl-ACP biosynthesis, BioC-BioH pathway, malonyl-ACP => pimeloyl-ACP (module M00572, complete in this genome):
Step 1: Malonyl-[acyl-carrier protein] => Malonyl-[acp] methyl ester. S-Adenosyl-L-methionine + Malonyl-[acyl-carrier protein] <=> S-Adenosyl-L-homocysteine + Malonyl-[acp] methyl ester (R09543, EC 2.1.1.197). Catalysed by malonyl-CoA O-methyltransferase: ECENHK_06845.
Step 2: Malonyl-[acp] methyl ester => 3-Ketoglutaryl-[acp] methyl ester. Malonyl-[acp] methyl ester + Malonyl-[acyl-carrier protein] <=> 3-Ketoglutaryl-[acp] methyl ester + CO2 + Acyl-carrier protein (R10115, EC 2.3.1.179, 2.3.1.41). Catalysed by 3-oxoacyl-[acyl-carrier-protein] synthase I: ECENHK_15695; 3-oxoacyl-[acyl-carrier-protein] synthase II: ECENHK_08550, ECENHK_14355.
Step 3: 3-Ketoglutaryl-[acp] methyl ester => 3-Hydroxyglutaryl-[acp] methyl ester. 3-Ketoglutaryl-[acp] methyl ester + NADPH + H+ <=> 3-Hydroxyglutaryl-[acp] methyl ester + NADP+ (R10116, EC 1.1.1.100). Catalysed by 3-oxoacyl-[acyl-carrier protein] reductase: ECENHK_02730, ECENHK_06140, fabG (ECENHK_08540).
Step 4: 3-Hydroxyglutaryl-[acp] methyl ester => Enoylglutaryl-[acp] methyl ester. 3-Hydroxyglutaryl-[acp] methyl ester <=> Enoylglutaryl-[acp] methyl ester + H2O (R10117, EC 4.2.1.59). Catalysed by 3-hydroxyacyl-[acyl-carrier-protein] dehydratase: fabZ (ECENHK_04350).
Step 5: Enoylglutaryl-[acp] methyl ester => Glutaryl-[acp] methyl ester. Enoylglutaryl-[acp] methyl ester + NADPH + H+ <=> Glutaryl-[acp] methyl ester + NADP+ (R10118, EC 1.3.1.10). Catalysed by enoyl-[acyl-carrier protein] reductase I: ECENHK_12295.
Step 6: Glutaryl-[acp] methyl ester => 3-Ketopimeloyl-[acp] methyl ester. Glutaryl-[acp] methyl ester + Malonyl-[acyl-carrier protein] <=> 3-Ketopimeloyl-[acp] methyl ester + CO2 + Acyl-carrier protein (R10119, EC 2.3.1.179, 2.3.1.41). Catalysed by 3-oxoacyl-[acyl-carrier-protein] synthase I: ECENHK_15695; 3-oxoacyl-[acyl-carrier-protein] synthase II: ECENHK_08550, ECENHK_14355.
Step 7: 3-Ketopimeloyl-[acp] methyl ester => 3-Hydroxypimeloyl-[acp] methyl ester. 3-Ketopimeloyl-[acp] methyl ester + NADPH + H+ <=> 3-Hydroxypimeloyl-[acp] methyl ester + NADP+ (R10120, EC 1.1.1.100). Catalysed by 3-oxoacyl-[acyl-carrier protein] reductase: ECENHK_02730, ECENHK_06140, fabG.
Step 8: 3-Hydroxypimeloyl-[acp] methyl ester => Enoylpimeloyl-[acp] methyl ester. 3-Hydroxypimeloyl-[acp] methyl ester <=> Enoylpimeloyl-[acp] methyl ester + H2O (R10121, EC 4.2.1.59). Catalysed by 3-hydroxyacyl-[acyl-carrier-protein] dehydratase: fabZ.
Step 9: Enoylpimeloyl-[acp] methyl ester => Pimeloyl-[acyl-carrier protein] methyl ester. Enoylpimeloyl-[acp] methyl ester + NADPH + H+ <=> Pimeloyl-[acyl-carrier protein] methyl ester + NADP+ (R10122, EC 1.3.1.10). Catalysed by enoyl-[acyl-carrier protein] reductase I: ECENHK_12295.
Step 10: Pimeloyl-[acyl-carrier protein] methyl ester => Pimeloyl-[acyl-carrier protein]. Pimeloyl-[acyl-carrier protein] methyl ester + H2O <=> Pimeloyl-[acyl-carrier protein] + Methanol (R09725, EC 3.1.1.85). Catalysed by pimeloyl-[acyl-carrier protein] methyl ester esterase: ECENHK_20745.

Biotin biosynthesis, pimeloyl-ACP/CoA => biotin (module M00123, complete in this genome):
Step 1: Pimeloyl-[acyl-carrier protein] => 8-Amino-7-oxononanoate. Pimeloyl-[acyl-carrier protein] + L-Alanine <=> 8-Amino-7-oxononanoate + Acyl-carrier protein + CO2 (R10124, EC 2.3.1.47). Catalysed by 8-amino-7-oxononanoate synthase: ECENHK_06840.
Step 2: New starting compound: Pimeloyl-CoA => 8-Amino-7-oxononanoate. Pimeloyl-CoA + L-Alanine <=> 8-Amino-7-oxononanoate + CoA + CO2 (R03210, EC 2.3.1.47). Catalysed by 8-amino-7-oxononanoate synthase: ECENHK_06840.
Step 3: 8-Amino-7-oxononanoate => 7,8-Diaminononanoate. S-Adenosyl-L-methionine + 8-Amino-7-oxononanoate <=> S-Adenosyl-4-methylthio-2-oxobutanoate + 7,8-Diaminononanoate (R03231, EC 2.6.1.62). Catalysed by adenosylmethionine---8-amino-7-oxononanoate aminotransferase: ECENHK_06830.
Step 4: 7,8-Diaminononanoate => Dethiobiotin. ATP + 7,8-Diaminononanoate + CO2 <=> ADP + Orthophosphate + Dethiobiotin (R03182, EC 6.3.3.3). Catalysed by dethiobiotin synthetase: ECENHK_06850, ECENHK_09970.
Step 5: Dethiobiotin => Biotin. Dethiobiotin + Sulfur donor + 2 S-Adenosyl-L-methionine + 2 e- + 2 H+ <=> Biotin + 2 L-Methionine + 2 5'-Deoxyadenosine (R01078, EC 2.8.1.6). Catalysed by biotin synthase: ECENHK_06835.

Further reactions:
* 8-Amino-7-(carboxyamino)nonanoate => Dethiobiotin. 8-Amino-7-(carboxyamino)nonanoate + ATP <=> Dethiobiotin + ADP + Orthophosphate (R12934, EC 6.3.3.3). Catalysed by dethiobiotin synthetase: ECENHK_06850, ECENHK_09970.
* Biotin => Biotinyl-5'-AMP. ATP + Biotin <=> Diphosphate + Biotinyl-5'-AMP (R01074, EC 6.3.4.15). Catalysed by BirA family transcriptional regulator, biotin operon repressor / biotin---[acetyl-CoA-carboxylase] ligase: ECENHK_21100.
* Biotinyl-5'-AMP => Holo-[carboxylase]. Biotinyl-5'-AMP + Apo-[carboxylase] <=> AMP + Holo-[carboxylase] (R05145, EC 6.3.4.15). Catalysed by BirA family transcriptional regulator, biotin operon repressor / biotin---[acetyl-CoA-carboxylase] ligase: ECENHK_21100.
* Biotin sulfoxide => Biotin. Biotin sulfoxide + NADPH + H+ <=> Biotin + NADP+ + H2O (R10127, EC 1.-.-.-). Catalysed by biotin/methionine sulfoxide reductase: bisC (ECENHK_01065).

Modules complete in this genome:
* Biotin biosynthesis, pimeloyl-ACP/CoA => biotin (M00123)
* Pimeloyl-ACP biosynthesis, BioC-BioH pathway, malonyl-ACP => pimeloyl-ACP (M00572)
